# Lysosome - Paenibacillus lutimineralis
KEGG pathway plut04142
Organism: Paenibacillus lutimineralis (Prokaryotes > Bacteria > Bacilli > Paenibacillus)
Projected from a reference pathway through KEGG orthologs, so not all of it need apply to this organism.
Class: Cellular Processes > Transport and catabolism

Genes:
- EI981_01390: DUF1211 domain-containing protein [K24915]
- EI981_01040: glycosyl hydrolase [K01201; EC 3.2.1.45]
- EI981_06100: glucosylceramidase [K01201; EC 3.2.1.45]
- EI981_06405: glycosyl hydrolase [K01201; EC 3.2.1.45]
- EI981_16735: alpha-L-fucosidase [K01206; EC 3.2.1.51]
- EI981_16770: alpha-L-fucosidase [K01206; EC 3.2.1.51]
- EI981_19400: alpha-L-fucosidase [K01206; EC 3.2.1.51]
- EI981_19405: alpha-L-fucosidase [K01206; EC 3.2.1.51]
- EI981_02605: beta-N-acetylhexosaminidase [K12373; EC 3.2.1.52]
- EI981_18290: beta-N-acetylhexosaminidase [K12373; EC 3.2.1.52]
- EI981_02425: glycoside hydrolase family 2 protein [K01192; EC 3.2.1.25]
